N(7)-methylguanine-tRNA biosynthesis in Frischella perrara

Class: tRNA modification. Proteins placed by automatic annotation (unreviewed entries).

Member: tRNA (guanine(46)-N(7))-methyltransferase (EC 2.1.1.33). Genes: trmB (FPB0191_00457, A0A0A7RYB4)
  guanosine(46) in tRNA + S-adenosyl-L-methionine = N(7)-methylguanosine(46) in tRNA + S-adenosyl-L-homocysteine [RHEA:42708]
